Pathway: RNA degradation - Shewanella glacialimarina
KEGG pathway sgla03018
Organism: Shewanella glacialimarina (Prokaryotes > Bacteria > other Gammaproteobacteria > Shewanella)
The steps and any description are KEGG's general ones. This genome's genes are matched to them by orthology.
Only part of this genome's gene assignments is listed here.
Class: Genetic Information Processing > Folding, sorting and degradation

The correct processing, quality control and turnover of cellular RNA molecules are critical to many aspects in the expression of genetic information. In eukaryotes, two major pathways of mRNA decay exist and both pathways are initiated by poly(A) shortening of the mRNA. In the 5' to 3' pathway, this is followed by decapping which then permits the 5' to 3' exonucleolytic degradation of transcripts. In the 3' to 5' pathway, the exosome, a large multisubunit complex, plays a key role. The exosome exists in archaeal cells, too. In bacteria, endoribonuclease E, a key enzyme involved in RNA decay and processing, organizes a protein complex called degradosome. RNase E or R interacts with the phosphate-dependent exoribonuclease polynucleotide phosphorylase, DEAD-box helicases, and additional factors in the RNA-degrading complex.

## Genes
  pnp (FJ709_04765): polyribonucleotide nucleotidyltransferase [K00962; EC 2.7.7.8]
  pcnB (FJ709_16315): polynucleotide adenylyltransferase PcnB [K00970; EC 2.7.7.19]
  FJ709_14065: phosphopyruvate hydratase [K01689; EC 4.2.1.11]
  rho (FJ709_17490): transcription termination factor Rho [K03628]
  FJ709_09755: ATP-dependent DNA helicase RecQ [K03654; EC 5.6.2.4]
  recQ (FJ709_18135): DNA helicase RecQ [K03654; EC 5.6.2.4]
  hfq (FJ709_16480): host factor-I protein [K03666]
  rhlB (FJ709_17480): ATP-dependent RNA helicase RhlB [K03732; EC 5.6.2.7]
  dnaK (FJ709_14880): molecular chaperone DnaK [K04043]
  groL (FJ709_17750): chaperonin GroEL [K04077; EC 5.6.1.7]
  FJ709_01985: DEAD/DEAH box helicase [K05592; EC 5.6.2.7]
  FJ709_11395: ribonuclease E [K08300; EC 3.1.26.12]
  rppH (FJ709_14405): putative (di)nucleoside polyphosphate hydrolase [K08311; EC 3.6.1.-]
  FJ709_02325: DEAD/DEAH box helicase [K11927; EC 5.6.2.7]
  FJ709_05490: DEAD/DEAH box helicase [K11927; EC 5.6.2.7]
  FJ709_10305: DEAD/DEAH box helicase [K11927; EC 5.6.2.7]
  FJ709_12815: DEAD/DEAH box helicase [K11927; EC 5.6.2.7]
  FJ709_15005: DEAD/DEAH box helicase [K11927; EC 5.6.2.7]
  FJ709_15885: DEAD/DEAH box helicase [K11927; EC 5.6.2.7]
  FJ709_16995: ribonuclease R [K12573; EC 3.1.13.1]
